One subsystem of EMBL GEMs Gordonia shandongensis DSM 45094, a genome-scale metabolic model of Gordonia shandongensis DSM 45094: 5 reactions and 3 genes.
The model file names no subsystems; reactions are grouped by the subsystem or pathway that their identifiers have in BiGG, VMH, KEGG or MetaCyc, so a group may be only a fragment of its pathway.

- Acetyl-CoA + Decanoyl CoA <-> 3-Oxododecanoyl-CoA + CoA in the cytosol. Acetyl CoA C acyltransferase  decanoyl CoA (EC 2.3.1.16), encoded by WP_026919389.1.
- Acetyl-CoA + Dodecanoyl CoA n C120CoA <-> 3-Oxotetradecanoyl-CoA + CoA in the cytosol. Acetyl CoA C acyltransferase  dodecanoyl CoA, encoded by WP_026919389.1.
- O2 + 2 2-Methylbutanoyl-CoA -> 2 H2O + 2 Trans-2-Methylbut-2-enoyl-CoA in the cytosol. Acyl CoA dehydrogenase  2 methylbutnoyl CoA (EC 1.3.99.2), encoded by WP_026918767.1.
- NAD+ + Decanoyl CoA <-> Trans-Dec-2-enoyl-CoA + H+ + NADH in the cytosol. Acyl CoA dehydrogenase  decanoyl CoA (EC 1.1.1, 1.3.99.3), encoded by WP_026919191.1.
- NAD+ + Dodecanoyl CoA n C120CoA <-> H+ + NADH + Trans Dodec 2 enoyl CoA in the cytosol. Acyl CoA dehydrogenase  dodecanoyl CoA, encoded by WP_026919191.1.

Genes: WP_026919389.1, WP_026918767.1, WP_026919191.1

Subsystem: Lipids